A KEGG organism pathway
Organism: Shewanella avicenniae (Prokaryotes > Bacteria > other Gammaproteobacteria > Shewanella)
Derived from the reference map by orthology, which does not show that the pathway is active here.
Only part of this genome's gene assignments is listed here.

Reactions
- Benzyl alcohol => Benzaldehyde. Benzyl alcohol + NAD+ <=> Benzaldehyde + NADH + H+ (R01763, EC 1.1.1.90). Catalysed by aryl-alcohol dehydrogenase: JYB87_15975.

This pathway is Toluene degradation - Shewanella avicenniae.
KEGG pathway savi00623
Class: Metabolism > Xenobiotics biodegradation and metabolism
